Organism: Chlamydomonas reinhardtii
Source: MapMan bin assignment (PLAZA 5.0)

Genes assigned to this bin (1):
- CHLRE_07g330450v5 (uncharacterized protein)

MapMan bin: Protein biosynthesis > organelle machinery > mitochondrial ribosome > large ribosomal subunit proteome > component mtRPL24
Identifier: 17.7.1.1.23
Parent bin: Protein biosynthesis > organelle machinery > mitochondrial ribosome > large ribosomal subunit proteome
